A KEGG organism pathway
Organism: Rhodopseudomonas sp. BAL398 (Prokaryotes > Bacteria > Alphaproteobacteria > Rhodopseudomonas)
The steps and any description are KEGG's general ones. This genome's genes are matched to them by orthology.
Only part of this genome's gene assignments is listed here.

Reaction sequence 1 (genes listed for only part of it):
1. L-Aspartate => 4-Phospho-L-aspartate. Reaction R00480.
2. 4-Phospho-L-aspartate => L-Aspartate 4-semialdehyde. Reaction R02291.
3. L-Aspartate 4-semialdehyde => (2S,4S)-4-Hydroxy-2,3,4,5-tetrahydrodipicolinate. Reaction R10147.
4. (2S,4S)-4-Hydroxy-2,3,4,5-tetrahydrodipicolinate => 2,3,4,5-Tetrahydrodipicolinate. 2,3,4,5-Tetrahydrodipicolinate + NAD+ + H2O <=> (2S,4S)-4-Hydroxy-2,3,4,5-tetrahydrodipicolinate + NADH + H+ (R04198, EC 1.17.1.8). Catalysed by 4-hydroxy-tetrahydrodipicolinate reductase: dapB (RBJ75_20395). Alternatively: 2,3,4,5-Tetrahydrodipicolinate + NADP+ + H2O <=> (2S,4S)-4-Hydroxy-2,3,4,5-tetrahydrodipicolinate + NADPH + H+ (R04199, EC 1.17.1.8). Catalysed by 4-hydroxy-tetrahydrodipicolinate reductase: dapB.
5. 2,3,4,5-Tetrahydrodipicolinate => N-Succinyl-2-L-amino-6-oxoheptanedioate. Succinyl-CoA + 2,3,4,5-Tetrahydrodipicolinate + H2O <=> CoA + N-Succinyl-2-L-amino-6-oxoheptanedioate (R04365, EC 2.3.1.117). Catalysed by 2,3,4,5-tetrahydropyridine-2,6-dicarboxylate N-succinyltransferase: dapD (RBJ75_22610).
6. N-Succinyl-2-L-amino-6-oxoheptanedioate <=> N-Succinyl-LL-2,6-diaminoheptanedioate. Reaction R04475.
7. N-Succinyl-LL-2,6-diaminoheptanedioate => LL-2,6-Diaminoheptanedioate. N-Succinyl-LL-2,6-diaminoheptanedioate + H2O <=> Succinate + LL-2,6-Diaminoheptanedioate (R02734, EC 3.5.1.18). Catalysed by succinyl-diaminopimelate desuccinylase: dapE (RBJ75_22605).
8. LL-2,6-Diaminoheptanedioate <=> meso-2,6-Diaminoheptanedioate (R02735, EC 5.1.1.7). Catalysed by diaminopimelate epimerase: dapF (RBJ75_19610).
9. meso-2,6-Diaminoheptanedioate => L-Lysine. Reaction R00451.

Further reactions:
* UDP-N-acetylmuramoyl-L-alanyl-gamma-D-glutamyl-meso-2,6-diaminopimelate => UDP-N-acetylmuramoyl-L-alanyl-D-glutamyl-6-carboxy-L-lysyl-D-alanyl-D-alanine. ATP + UDP-N-acetylmuramoyl-L-alanyl-gamma-D-glutamyl-meso-2,6-diaminopimelate + D-Alanyl-D-alanine <=> ADP + Orthophosphate + UDP-N-acetylmuramoyl-L-alanyl-D-glutamyl-6-carboxy-L-lysyl-D-alanyl-D-alanine (R04617, EC 6.3.2.10). Catalysed by UDP-N-acetylmuramoyl-tripeptide--D-alanyl-D-alanine ligase: RBJ75_01920.

The pathway described above: Lysine biosynthesis - Rhodopseudomonas sp. BAL398
KEGG pathway rhol00300
Class: Metabolism > Amino acid metabolism

Modules complete in this genome:
* Lysine biosynthesis, succinyl-DAP pathway, aspartate => lysine (M00016)
